# RNA biosynthesis > RNA polymerase I-dependent transcription

Organism: Oryza sativa Kitaake
Source: MapMan bin assignment (PLAZA 5.0)

RNA biosynthesis > RNA polymerase I-dependent transcription > basal transcription factor (TFIa/RRN3) (1):
OsKitaake06g260500

RNA biosynthesis > RNA polymerase I-dependent transcription > transcription initiation factor (BRP1) (1):
- OsKitaake03g074600

RNA biosynthesis > RNA polymerase I-dependent transcription > transcription initiation factor (CCG/MEE12) (1):
OsKitaake05g127600

RNA biosynthesis > RNA polymerase I-dependent transcription > CCG-interacting transcriptional regulator (CBP) (1):
OsKitaake03g350600

RNA biosynthesis > RNA polymerase I-dependent transcription > TFIf basal transcription factor heterodimer (3):
OsKitaake08g156100, OsKitaake11g196900, OsKitaake01g110500

RNA biosynthesis > RNA polymerase I-dependent transcription > transcription termination factor (TTF1) (2):
OsKitaake05g069800, OsKitaake06g127200

Identifier: 15.2
Parent bin: RNA biosynthesis
Child terms with annotated genes: RNA biosynthesis > RNA polymerase I-dependent transcription > basal transcription factor (TFIa/RRN3) (1); RNA biosynthesis > RNA polymerase I-dependent transcription > transcription initiation factor (BRP1) (1); RNA biosynthesis > RNA polymerase I-dependent transcription > transcription initiation factor (CCG/MEE12) (1); RNA biosynthesis > RNA polymerase I-dependent transcription > CCG-interacting transcriptional regulator (CBP) (1); RNA biosynthesis > RNA polymerase I-dependent transcription > TFIf basal transcription factor heterodimer (3); RNA biosynthesis > RNA polymerase I-dependent transcription > transcription termination factor (TTF1) (2)
